# Chloroalkane and chloroalkene degradation - Tenacibaculum vairaonense
KEGG pathway tvai00625
Organism: Tenacibaculum vairaonense (Prokaryotes > Bacteria > Bacteroidota > Tenacibaculum)
Projected from a reference pathway through KEGG orthologs, so not all of it need apply to this organism.
Only part of this genome's gene assignments is listed here.
Class: Metabolism > Xenobiotics biodegradation and metabolism

Reactions:
- Chloroacetaldehyde => Chloroacetic acid. Chloroacetaldehyde + NAD+ + H2O <=> Chloroacetic acid + NADH + H+ (R05286, EC 1.2.1.3). Catalysed by aldehyde dehydrogenase (NAD+): aldH (T19A02B_2438).
- trans-3-Chloroallyl aldehyde => trans-3-Chloroacrylic acid. trans-3-Chloroallyl aldehyde + H2O <=> trans-3-Chloroacrylic acid + 2 H+ (R05237, EC 1.2.1.3). Catalysed by aldehyde dehydrogenase (NAD+): aldH.
- cis-3-Chloroallyl aldehyde => cis-3-Chloroacrylic acid. cis-3-Chloroallyl aldehyde + H2O <=> cis-3-Chloroacrylic acid + 2 H+ (R05238, EC 1.2.1.3). Catalysed by aldehyde dehydrogenase (NAD+): aldH.
